Organism: Aspergillus welwitschiae. Proteins placed by automatic annotation (unreviewed entries).

Member: D-xylose reductase (NADPH) (EC 1.1.1.431); D-xylose reductase [NAD(P)H] (EC 1.1.1.307); D-xylose reductase (NADH) (EC 1.1.1.430). Genes: BDQ94DRAFT_144559 (A0A3F3Q1T8)
  xylitol + NADP(+) = D-xylose + NADPH + H(+) [RHEA:27445]
  xylitol + NAD(+) = D-xylose + NADH + H(+) [RHEA:27441]

Pathway: D-xylose degradation (carbohydrate metabolism) in Aspergillus welwitschiae.
